Rgs22
Organism: Mus musculus (translated from human by orthology)
Identifier: G3UYX5
Protein name: Regulator of G protein signaling 22

Regulation collected from pathway and interaction resources:
Esr1 (Estrogen receptor) regulates transcription of Rgs22 [HTRIdb; PMID 18414489]